Selenocysteinyl-tRNA(Sec) biosynthesis in Tengunoibacter tsumagoiensis

Class: Aminoacyl-tRNA biosynthesis. Proteins placed by automatic annotation (unreviewed entries).

Sub-pathway: L-seryl-tRNA(Sec) from L-serine and tRNA(Sec)
Step 1 of 1: serine--tRNA ligase (EC 6.1.1.11). Genes: serS_2 (KTT_38020, A0A402A472)
  tRNA(Sec) + L-serine + ATP = L-seryl-tRNA(Sec) + AMP + diphosphate + H(+) [RHEA:42580]
  tRNA(Ser) + L-serine + ATP = L-seryl-tRNA(Ser) + AMP + diphosphate + H(+) [RHEA:12292]

Sub-pathway: selenocysteinyl-tRNA(Sec) from L-seryl-tRNA(Sec) (bacterial route)
Step 1 of 1: L-seryl-tRNA(Sec) selenium transferase (EC 2.9.1.1). Genes: selA (KTT_07480, A0A401ZVF1)
  L-seryl-tRNA(Sec) + selenophosphate + H(+) = L-selenocysteinyl-tRNA(Sec) + phosphate [RHEA:22728]
